Organism: Zea mays NC350
Source: MaizeGDB_E2P2_NC350 E2P2 pathway table (computationally predicted pathway/genome database)
The source copy stores no step order; order and directions below are inferred from shared metabolites.

Reaction steps:
1. a linear malto-oligosaccharide + H2O <=> β-maltose (EC 3.2.1.2)
   enzyme: beta-amylase, encoded by Zm00036ab003850, Zm00036ab017510, Zm00036ab024260, Zm00036ab035190, Zm00036ab076700, Zm00036ab109890, Zm00036ab121850, Zm00036ab126930, Zm00036ab214440, Zm00036ab227590, Zm00036ab317260, Zm00036ab333520, Zm00036ab340270, Zm00036ab349840, Zm00036ab401320, Zm00036ab405430
2. maltose + H2O => 2 D-glucopyranose (EC 3.2.1.20)
   enzyme: alpha-glucosidase, encoded by Zm00036ab099830, Zm00036ab147430, Zm00036ab282570, Zm00036ab315450

Genes (20): Zm00036ab003850, Zm00036ab017510, Zm00036ab024260, Zm00036ab035190, Zm00036ab076700, Zm00036ab109890, Zm00036ab121850, Zm00036ab126930, Zm00036ab214440, Zm00036ab227590, Zm00036ab317260, Zm00036ab333520, Zm00036ab340270, Zm00036ab349840, Zm00036ab401320, Zm00036ab405430, Zm00036ab099830, Zm00036ab147430, Zm00036ab282570, Zm00036ab315450

Pathway name: starch degradation I

Identifier: PWY-842
Synonyms: starch mobilization
Pathway class: Sugar Biosynthesis; Polysaccharide Degradation
Linked pathways: β-D-glucose 6-phosphate -> pentose phosphate pathway -> glycolysis I (from glucose 6-phosphate)
Expected taxonomic range: Embryophyta
Evidence in the reference record: computational

Summary (from the reference record of this pathway):
General Background Plants accumulate and mobilize starch in both photosynthetic tissue (leaves) and non-photosynthetic storage tissues (such as tuber and seed endosperm). In leaves, starch is synthesized during the light period and is degraded during the dark period. In storage tissues, starch is degraded during tuber sprouting and seed germinating. Except for seed endosperm where starch degradation occurs in an acellular tissue, starch degradation generally occurs in the plastids (chloroplast of leaves and amyloplast of tubers) where starch accumulates. Isoforms of the starch degradation enzymes are also found and in many cases abundant in extra-plastidic subcellular locations in leaves and tubers. Their physiological functions are not well understood [PMID 20192737]. About This Pathway This pathway represents the starch degradation route present in the endosperm of cereal crops. Many details of the pathway as well as the relative importance of the four types of enzymes that contribute to this process, namely α-amylases, β-amylases, limit dextran debranching enzymes, and α-glucosidases, are still the subject of investigation and debate [PMID 20192737, 21098673].
